Tryptophan metabolism in Candidatus Palibaumannia cicadellinicola
Subsystem of KBase model GCF_000754265.1, a genome-scale metabolic model of Candidatus Palibaumannia cicadellinicola. It holds 3 reactions.
The model file names no subsystems; reactions are grouped by the subsystem or pathway that their identifiers have in BiGG, VMH, KEGG or MetaCyc, so a group may be only a fragment of its pathway.

1. L-Kynurenine hydrolase (rxn00728_c0), EC 3.7.1.3
   L-Alanine + H+ + Anthranilate => H2O + L-Kynurenine  (cytosol)

2. N-Formyl-L-kynurenine amidohydrolase (rxn01437_c0), EC 3.5.1.9
   Formate + H+ + L-Kynurenine => H2O + N-Formylkynurenine  (cytosol)

3. L-tryptophan:oxygen 2,3-oxidoreductase (decyclizing) (rxn00478_c0), EC 1.13.11.11, 1.13.11.52
   N-Formylkynurenine => O2 + L-Tryptophan  (cytosol)